One subsystem of EMBL GEMs Streptococcus didelphis DSM 15616, a genome-scale metabolic model of Streptococcus didelphis DSM 15616: 8 reactions and 5 genes.
The model file names no subsystems; reactions are grouped by the subsystem or pathway that their identifiers have in BiGG, VMH, KEGG or MetaCyc, so a group may be only a fragment of its pathway.

- 2 Acetyl-CoA <-> Acetoacetyl-CoA + CoA in the cytosol. Acetyl-CoA C-acetyltransferase (EC 2.3.1.9), encoded by A3GU_RS0101510.
- Acetyl-CoA + Butanoyl-CoA <-> 3-Oxohexanoyl-CoA + CoA in the cytosol. Acetyl-CoA C-acyltransferase (butanoyl-CoA) (r) (EC 2.3.1.9), encoded by A3GU_RS0101510.
- Acetyl-CoA + ATP + Bicarbonate -> ADP + H+ + Malonyl-CoA + Phosphate in the cytosol. Acetyl-CoA carboxylase (EC 6.4.1.2), no gene assigned.
- Acyl carrier protein + Malonyl-CoA <-> CoA + Malonyl-[acyl-carrier protein] in the cytosol. Malonyl-CoA-ACP transacylase (EC 2.3.1.86), encoded by A3GU_RS0105825 and fabD.
- Acetyl-ACP + H+ + Malonyl-[acyl-carrier protein] -> Acyl carrier protein + Acetoacetyl-ACP + CO2 in the cytosol. Beta-ketoacyl-ACP synthase (EC 2.3.1.86), encoded by A3GU_RS0105820 or fabF.
- Acyl carrier protein + Acetyl-CoA <-> Acetyl-ACP + CoA in the cytosol. Acetyl-CoA ACP transacylase (EC 2.3.1.86), encoded by A3GU_RS0105820 or (A3GU_RS0105820 and A3GU_RS0105825).
- Acetyl-CoA + H+ + Malonyl-[acyl-carrier protein] -> Acetoacetyl-ACP + CO2 + CoA in the cytosol. Beta-ketoacyl-ACP synthase (2) (EC 2.3.1.180), encoded by A3GU_RS0105820.
- H+ + Malonyl-[acyl-carrier protein] -> Acetyl-ACP + CO2 in the cytosol. Malonyl-ACP decarboxylase (EC 4.1.1.87), encoded by A3GU_RS0105820.

Subsystem: Membrane Lipid Metabolism